# Glycerolipid metabolism - Arsenophonus endosymbiont of Aphis craccivora
KEGG pathway aed00561
Organism: Arsenophonus endosymbiont of Aphis craccivora (Prokaryotes > Bacteria > Enterobacteria > Arsenophonus)
Derived from the reference map by orthology, which does not show that the pathway is active here.
Class: Metabolism > Lipid metabolism

Reactions:
  sn-Glycerol 3-phosphate => 1-Acyl-sn-glycerol 3-phosphate. sn-Glycerol 3-phosphate + Acyl-CoA <=> 1-Acyl-sn-glycerol 3-phosphate + CoA (R00851, EC 2.3.1.15). Catalysed by glycerol-3-phosphate O-acyltransferase: plsB (E3U36_05940).
  1-Acyl-sn-glycerol 3-phosphate => Phosphatidate. Phosphatidate + CoA <=> 1-Acyl-sn-glycerol 3-phosphate + Acyl-CoA (R02241, EC 2.3.1.51). Catalysed by 1-acyl-sn-glycerol-3-phosphate acyltransferase: E3U36_08415.
  Acyl phosphate + sn-Glycerol 3-phosphate => 1-Acyl-sn-glycerol 3-phosphate. Acyl phosphate + sn-Glycerol 3-phosphate <=> 1-Acyl-sn-glycerol 3-phosphate + Orthophosphate (R12241, EC 2.3.1.275). Catalysed by acyl phosphate:glycerol-3-phosphate acyltransferase: plsY (E3U36_03065).
  Acyl-[acyl-carrier protein] => Acyl phosphate. Acyl-[acyl-carrier protein] + Orthophosphate <=> Acyl phosphate + Acyl-carrier protein (R12240, EC 2.3.1.274). Catalysed by phosphate acyltransferase: plsX (E3U36_04685).
